AGORA2 Kytococcus sedentarius 1083 KSED: Ubiquinone and other terpenoid-quinone biosynthesis
Organism: Kytococcus sedentarius 1083 KSED
18 reactions and 5 genes.
Reactions are grouped by the subsystem they have in other AGORA2 strains.

reaction | equation | compartment | EC | gene rule | PMID
Chorismate pyruvate lyase | chorismate => 4-hydroxybenzoate + Pyruvate | cytoplasm | 4.1.3.40 | - | -
Hydroxybenzoate octaprenyltransferase | 4-hydroxybenzoate + all-trans-Octaprenyl diphosphate => 3-Octaprenyl-4-hydroxybenzoate + Diphosphate | cytoplasm | 2.5.1.39 | - | -
Octaprenyl-hydroxybenzoate decarboxylase | 3-Octaprenyl-4-hydroxybenzoate + proton => 2-Octaprenylphenol + Carbon dioxide | cytoplasm | 4.1.1.- | - | -
2-Octaprenylphenol hydroxylase (anaerobic) | 2-Octaprenylphenol + 2 ATP + 3 Water + Nicotinamide adenine dinucleotide => 2-Octaprenyl-6-hydroxyphenol + 2 ADP + 3 proton + Nicotinamide adenine dinucleotide - reduced + 2 hydrogenphosphate | cytoplasm | - | - | -
2-octaprenyl-6-hydroxyphenol methylase | 2-Octaprenyl-6-hydroxyphenol + S-Adenosyl-L-methionine => 2-Octaprenyl-6-methoxyphenol + S-Adenosyl-L-homocysteine + proton | cytoplasm | 2.1.1.222, 2.1.1.64 | - | -
2-octaprenyl-6-methoxyphenol hydroxylase (anaerobic) | 2-Octaprenyl-6-methoxyphenol + 2 ATP + 3 Water + Nicotinamide adenine dinucleotide => 2-Octaprenyl-6-methoxy-1,4-benzoquinol + 2 ADP + 3 proton + Nicotinamide adenine dinucleotide - reduced + 2 hydrogenphosphate | cytoplasm | 1.14.13.- | - | -
2-Octaprenyl-6-methoxy-benzoquinol methylase | 2-Octaprenyl-6-methoxy-1,4-benzoquinol + S-Adenosyl-L-methionine => 2-Octaprenyl-3-methyl-6-methoxy- 1,4-benzoquinol + S-Adenosyl-L-homocysteine + proton | cytoplasm | 2.1.1.201 | - | -
2-Octaprenyl-3-methyl-6-methoxy-1,4-benzoquinol hydroxylase (anaerobic) | 2-Octaprenyl-3-methyl-6-methoxy- 1,4-benzoquinol + 2 ATP + 3 Water + Nicotinamide adenine dinucleotide => 2-Octaprenyl-3-methyl-5-hydroxy-6-methoxy-1,4-benzoquinol + 2 ADP + 3 proton + Nicotinamide adenine dinucleotide - reduced + 2 hydrogenphosphate | cytoplasm | 1.14.13.- | - | -
3-Dimethylubiquinonol 3-methyltransferase | 2-Octaprenyl-3-methyl-5-hydroxy-6-methoxy-1,4-benzoquinol + S-Adenosyl-L-methionine => S-Adenosyl-L-homocysteine + proton + Ubiquinol-8 | cytoplasm | 2.1.1.64 | - | -
isochorismate synthase | chorismate <=> Isochorismate | cytoplasm | 5.4.99.6 | Kytococcus_sedentarius_1083_KSED__.RAST.CDS.734 or Kytococcus_sedentarius_1083_KSED__.RAST.CDS.734 | -
2-succinyl-5-enolpyruvyl-6-hydroxy-3-cyclohexene-1-carboxylic-acid synthase | 2-Oxoglutarate + proton + Isochorismate => 2-Succinyl-5-enolpyruvyl-6-hydroxy-3-cyclohexene-1-carboxylate + Carbon dioxide | cytoplasm | 2.2.1.9 | Kytococcus_sedentarius_1083_KSED__.RAST.CDS.732 | -
2-succinyl-6-hydroxy-2,4-cyclohexadiene-1-carboxylate synthase | 2-Succinyl-5-enolpyruvyl-6-hydroxy-3-cyclohexene-1-carboxylate => 2-Succinyl-6-hydroxy-2,4-cyclohexadiene-1-carboxylate + Pyruvate | cytoplasm | 4.2.99.20 | - | -
O-succinylbenzoate-CoA synthase | 2-Succinyl-6-hydroxy-2,4-cyclohexadiene-1-carboxylate => Water + o-Succinylbenzoate | cytoplasm | 4.2.1.- | Kytococcus_sedentarius_1083_KSED__.RAST.CDS.731 | -
o-succinylbenzoate-CoA ligase | ATP + Coenzyme A + o-Succinylbenzoate => AMP + Diphosphate + O-Succinylbenzoyl-CoA | cytoplasm | 6.2.1.26 | Kytococcus_sedentarius_1083_KSED__.RAST.CDS.726 | -
1,4-dihydroxy-2-naphthoyl-CoA synthase | proton + O-Succinylbenzoyl-CoA => 1,4-Dihydroxy-2-naphthoyl-CoA + Water | cytoplasm | - | Kytococcus_sedentarius_1083_KSED__.RAST.CDS.729 | -
naphthoate synthase | O-Succinylbenzoyl-CoA => Coenzyme A + 1,4-Dihydroxy-2-naphthoate | cytoplasm | 4.1.3.36 | Kytococcus_sedentarius_1083_KSED__.RAST.CDS.729 | -
1,4-dihydroxy-2-naphthoate octaprenyltransferase | 1,4-Dihydroxy-2-naphthoate + proton + all-trans-Octaprenyl diphosphate => 2-Demethylmenaquinol 8 + Carbon dioxide + Diphosphate | cytoplasm | 2.5.1.74 | - | -
S-adenosylmethione:2-demthylmenaquinole methyltransferase (menaquinone 8) | 2-Demethylmenaquinol 8 + S-Adenosyl-L-methionine => S-Adenosyl-L-homocysteine + proton + Menaquinol 8 | cytoplasm | 2.1.1.163 | - | -